Organism: Saccharum spontaneum
Source: MapMan bin assignment (PLAZA 5.0)

Genes assigned to this bin (3):
- Sspon.01G0001460-1A
- Sspon.01G0001460-3C
- Sspon.01G0001460-2B

MapMan bin: Protein biosynthesis > organelle machinery > plastidial ribosome > large ribosomal subunit proteome > component psRPL5
Identifier: 17.7.2.1.5
Parent bin: Protein biosynthesis > organelle machinery > plastidial ribosome > large ribosomal subunit proteome
